A KEGG organism pathway
Organism: Mycoplasma cottewii (Prokaryotes > Bacteria > Mycoplasmatota > Mycoplasma)
Derived from the reference map by orthology, which does not show that the pathway is active here.

Reactions:
- Cys-Gly => Glycine + L-Cysteine. Cys-Gly + H2O <=> L-Cysteine + Glycine (R00899, EC 3.4.11.1). Catalysed by leucyl aminopeptidase: NX779_00475.
- R-S-Cysteinylglycine => S-Substituted L-cysteine + Glycine. R-S-Cysteinylglycine + H2O <=> S-Substituted L-cysteine + Glycine (R04951, EC 3.4.11.1). Catalysed by leucyl aminopeptidase: NX779_00475.

The pathway described above: Glutathione metabolism - Mycoplasma cottewii
KEGG pathway mcot00480
Class: Metabolism > Metabolism of other amino acids
